MapMan bin: Cytoskeleton organisation > microtubular network > microtubule Tubulin heterodimer formation > Augmin gamma-Tubulin Ring Complex recruiting complex > accessory component GIP1
Species: Daucus carota
Database: MapMan bin assignment (PLAZA 5.0)
Identifier: 20.1.2.2.10
Parent bin: Cytoskeleton organisation > microtubular network > microtubule Tubulin heterodimer formation > Augmin gamma-Tubulin Ring Complex recruiting complex

Genes assigned to this bin (2):
- DCAR_028787
- DCAR_020589
